isoflavonoid biosynthesis II

Organism: Manihot esculenta
Source: CassavaCyc table of unknown date (computationally predicted pathway/genome database)

Steps:
1. (2S)-naringenin + 2-oxoglutarate + dioxygen => apigenin + succinate + CO2 + H2O + H+ (EC 1.14.11.22; RXN-7686)
   no enzyme is linked to this step in the database
2. (2S)-naringenin + dioxygen + NADPH => apigenin + NADP+ + 2 H2O (EC 1.14.13; RXN-7650)
   enzyme: apigenin synthase, encoded by Manes.04G030000
3. apigenin + NADPH + dioxygen => 2-hydroxyisoflavanone naringenin + NADP+ + H2O (EC 1.14.13.86; RXN-7750)
   no enzyme is linked to this step in the database
   follows step 1
4. (2S)-naringenin + NADPH + dioxygen => 2-hydroxyisoflavanone naringenin + NADP+ + H2O (EC 1.14.13.-; RXN-1541)
   no enzyme is linked to this step in the database
   follows step 2, 1
5. 2-hydroxyisoflavanone naringenin + S-adenosyl-L-methionine => 2,5,7-trihydroxy-4'-methoxyisoflavanone + S-adenosyl-L-homocysteine (EC 2.1.1; RXN-5501)
   no enzyme is linked to this step in the database
   follows step 3
6. 2,5,7-trihydroxy-4'-methoxyisoflavanone => biochanin-A + H2O (RXN-5502)
   enzyme: 2,7,5-trihydroxy-4'-methoxyisoflavanone dehydratase, encoded by Manes.02G008200, Manes.10G066600, Manes.15G026300
7. 2-hydroxyisoflavanone naringenin => genistein + H2O (EC 4.2.1.105; RXN-3303)
   enzyme: 2-hydroxyisoflavanone naringenin hydro-lyase (genistein-forming), encoded by Manes.02G008200, Manes.10G066600, Manes.15G026200, Manes.15G026300
   follows step 3, 4
8. genistein + S-adenosyl-L-methionine => biochanin-A + S-adenosyl-L-homocysteine (EC 2.1.1.46; RXN-3645)
   no enzyme is linked to this step in the database
9. biochanin-A + NADPH + dioxygen => pratensein + NADP+ + H2O (EC 1.14.13.52; RXN-3761)
   no enzyme is linked to this step in the database
   follows step 6
10. genistein + S-adenosyl-L-methionine => prunetin + S-adenosyl-L-homocysteine (EC 2.1.1.150; RXN-3642)
   no enzyme is linked to this step in the database
   follows step 7

Genes (5): Manes.04G030000, Manes.02G008200, Manes.10G066600, Manes.15G026300, Manes.15G026200

Identifier: PWY-2083
Pathway class: Isoflavonoid Phytoalexin Biosynthesis; Isoflavonoid Biosynthesis
Linked pathways: biochanin-A -> biochanin A conjugates interconversion; genistein -> wighteone and luteone biosynthesis -> genistein conjugates interconversion; (2S)-naringenin -> flavonoid biosynthesis; (2S)-liquiritigenin -> isoflavonoid biosynthesis I
Expected taxonomic range: Fabaceae
Evidence in the reference record: computational

Summary (from the reference record of this pathway):
Isoflavones represent the largest group of natural isoflavonoids, with some 364 known aglycones reported. Their synthesis from flavanones is catalyzed by isoflavone synthase, a cytochrome P450 - dependent monooxygenase. Isoflavones (daidzein, genistein) are common precursor in the biosynthesis of antimicrobial phytoalexins (de novo synthesis) and phytoanticipins (pre-formed infectional inhibitors) in legumes. They also play a major role in establishing the symbiotic relationship between the plant and rhizobial bacteria as chemoattractants for the bacteria and inducers of nod gene expression.
